L-proline biosynthesis in Actinomyces gaoshouyii

Class: Amino-acid biosynthesis. Proteins placed by automatic annotation (unreviewed entries).

Sub-pathway: L-glutamate 5-semialdehyde from L-glutamate
Step 1 of 2: glutamate 5-kinase (EC 2.7.2.11). Genes: proB (GCM10011612_15410, A0A8H9H9T2)
  L-glutamate + ATP = L-glutamyl 5-phosphate + ADP [RHEA:14877]
Step 2 of 2: glutamate-5-semialdehyde dehydrogenase (EC 1.2.1.41). Genes: proA (GCM10011612_15370, A0A8H9HDV5)
  L-glutamate 5-semialdehyde + phosphate + NADP(+) = L-glutamyl 5-phosphate + NADPH + H(+) [RHEA:19541]

Sub-pathway: L-proline from L-glutamate 5-semialdehyde
Step 1 of 1: pyrroline-5-carboxylate reductase (EC 1.5.1.2). Genes: proC (GCM10011612_13330, A0A8H9LF33)
  L-proline + NADP(+) = (S)-1-pyrroline-5-carboxylate + NADPH + 2 H(+) [RHEA:14109]
  L-proline + NAD(+) = (S)-1-pyrroline-5-carboxylate + NADH + 2 H(+) [RHEA:14105]
